Organism: Blastococcus tunisiensis. Proteins placed by automatic annotation (unreviewed entries).

Sub-pathway: CDP-diacylglycerol from sn-glycerol 3-phosphate
Step 3 of 3: phosphatidate cytidylyltransferase (EC 2.7.7.41). Genes: SAMN05216574_105259 (A0A1I2D3M6)
  a 1,2-diacyl-sn-glycero-3-phosphate + CTP + H(+) = a CDP-1,2-diacyl-sn-glycerol + diphosphate [RHEA:16229]

Pathway: CDP-diacylglycerol biosynthesis (phospholipid metabolism) in Blastococcus tunisiensis.
